Pathway: Gastric cancer - Lagenorhynchus albirostris (white-beaked dolphin)
KEGG pathway lalb05226
Organism: Lagenorhynchus albirostris (white-beaked dolphin) (Eukaryotes > Animals > Mammals > Artiodactyla)
Projected from a reference pathway through KEGG orthologs, so not all of it need apply to this organism.
Class: Human Diseases > Cancer: specific types

Interactions and regulation (reference wiring, genes placed by orthology)
Key: -> activation, -| inhibition, => induced expression, =| repressed expression, --- binding, -+- dissociation, ..> indirect effect, -/- lost interaction, ... state change.
CDX2 => MUC2; CDH17; REG4; ABCB1
CDX2 =| SHH
WNT1 group (WNT1, WNT2B, WNT2, WNT4, WNT5A, WNT5B, WNT6, WNT7A, WNT7B, WNT9B, WNT9A, WNT10A, WNT10B, WNT11, WNT16) -> the complex of LRP5/LRP6 + FZD7 group (FZD7, FZD1, FZD2, FZD3, FZD4, FZD8, FZD5, FZD6, FZD10, FZD9)
FZD7 group -> DVL2/DVL1/DVL3
DVL2/DVL1/DVL3 --- FRAT2
DVL2/DVL1/DVL3 -| GSK3B
the complex of AXIN1/AXIN2 + APC/APC2 + GSK3B -| the complex of CSNK1A1 + CTNNB1 (phosphorylation)
CTNNB1 -> TCF7/TCF7L2/LEF1
TCF7/TCF7L2/LEF1 => MYC; CCND1
Retinoate/9-cis-Retinoic acid -> the complex of RARB + RXRA/RXRB/RXRG (missing interaction)
TP53 -/- CDKN1A; GADD45A/GADD45B/GADD45G; BAX; BAK1; DDB2; POLK
EGF -> the complex of ERBB2 + EGFR
the complex of ERBB2 + EGFR -> SHC1 group (SHC1, SHC2, SHC3, SHC4); PIK3CD group (PIK3CD, PIK3CB, PIK3CA, PIK3R3, PIK3R1, PIK3R2)
SHC1 group -> GRB2
GRB2 -> SOS2/SOS1
SOS2/SOS1 -> HRAS group (HRAS, KRAS, NRAS, 132518481 [HRAS])
HRAS group -> ARAF/BRAF/RAF1
ARAF/BRAF/RAF1 -> MAP2K1/MAP2K2 (phosphorylation)
MAP2K1/MAP2K2 -> MAPK3/MAPK1 (phosphorylation)
PIK3CD group -> Phosphatidylinositol-3,4,5-trisphosphate
Phosphatidylinositol-3,4,5-trisphosphate -> AKT3/AKT2/AKT1
AKT3/AKT2/AKT1 -> MTOR (indirect effect)
AKT3/AKT2/AKT1 -| TP53 (phosphorylation)
TP53 -| BCL2
MTOR -> RPS6KB1/RPS6KB2
TERT -> DNA
TGFB1/TGFB2/TGFB3 -> the complex of TGFBR1 + TGFBR2
the complex of TGFBR1 + TGFBR2 -/- SMAD2/SMAD3
SMAD2/SMAD3 --- SMAD4
SMAD2/SMAD3 => CDKN2B; CDKN1A (missing interaction)
CDKN1B -| the complex of CCNE2/CCNE1 + CDK2 (missing interaction)
the complex of CCNE2/CCNE1 + CDK2 phosphorylates RB1
RB1 -+- E2F1/E2F2/E2F3
CDH1 --- CTNNA3/CTNNA1/CTNNA2; JUP
CDH1 --- CTNNB1 (missing interaction)
HGF -> MET
MET -> GRB2; GAB1
GAB1 -> PIK3CD group
AKT3/AKT2/AKT1 -| GSK3B
FGF1 group (FGF1, FGF2, FGF8, FGF9, FGF20, FGF16, FGF10, FGF22, FGF18, FGF5, FGF7, FGF17, FGF3, FGF4, FGF6, FGF19, FGF21, FGF23) -> FGFR2
FGFR2 -> GRB2; GAB1
TERT -> DNA
TP53 => CDKN1A; GADD45A/GADD45B/GADD45G; BAX; BAK1; DDB2; POLK (missing interaction)

Genes
WNT2B (132514517): wingless-type MMTV integration site family, member 2 [K00182]
WNT2 (132524170): wingless-type MMTV integration site family, member 2 [K00182]
WNT4 (132515139): wingless-type MMTV integration site family, member 4 [K00408]
WNT5A (132526911): wingless-type MMTV integration site family, member 5 [K00444]
WNT5B (132528577): wingless-type MMTV integration site family, member 5 [K00444]
WNT6 (132521643): wingless-type MMTV integration site family, member 6 [K00445]
WNT7A (132527820): wingless-type MMTV integration site family, member 7 [K00572]
WNT7B (132529858): wingless-type MMTV integration site family, member 7 [K00572]
PIK3CD (132515254): phosphatidylinositol-4,5-bisphosphate 3-kinase catalytic subunit alpha/beta/delta [K00922; EC 2.7.1.153]
PIK3CB (132520904): phosphatidylinositol-4,5-bisphosphate 3-kinase catalytic subunit alpha/beta/delta [K00922; EC 2.7.1.153]
PIK3CA (132521007): phosphatidylinositol-4,5-bisphosphate 3-kinase catalytic subunit alpha/beta/delta [K00922; EC 2.7.1.153]
WNT9B (132511929): wingless-type MMTV integration site family, member 9 [K01064]
WNT9A (132517378): wingless-type MMTV integration site family, member 9 [K01064]
WNT10A (132521642): wingless-type MMTV integration site family, member 10 [K01357]
WNT10B (132528852): wingless-type MMTV integration site family, member 10 [K01357]
WNT11 (132526179): wingless-type MMTV integration site family, member 11 [K01384]
WNT16 (132524610): wingless-type MMTV integration site family, member 16 [K01558]
APC (132516991): (RefSeq) adenomatous polyposis coli protein isoform X1 [K02085]
APC2 (132517828): (RefSeq) adenomatous polyposis coli protein 2 [K02085]
CTNNB1 (132527114): catenin beta 1 [K02105]
AXIN1 (132506176): (RefSeq) axin-1 isoform X1 [K02157]
BAX (132509974): apoptosis regulator BAX [K02159]
BCL2 (132532330): (RefSeq) apoptosis regulator Bcl-2 isoform X1 [K02161]
CDK2 (132529449): cyclin-dependent kinase 2 [K02206; EC 2.7.11.22]
FZD2 (132510996): frizzled 2 [K02235]
FZD3 (132523038): frizzled 3 [K02329]
DVL2 (132511507): segment polarity protein dishevelled [K02353]
DVL1 (132515344): segment polarity protein dishevelled [K02353]
DVL3 (132521035): segment polarity protein dishevelled [K02353]
FZD4 (132526216): frizzled 4 [K02354]
FZD8 (132504229): frizzled 5/8 [K02375]
FZD5 (132521672): frizzled 5/8 [K02375]
FZD6 (132508155): frizzled 6 [K02376]
FZD7 (132522165): frizzled 1/7 [K02432]
FZD1 (132524706): frizzled 1/7 [K02432]
TCF7 (132517062): transcription factor 7 [K02620]
PIK3R3 (132514819): phosphoinositide-3-kinase regulatory subunit alpha/beta/delta [K02649]
PIK3R1 (132516864): phosphoinositide-3-kinase regulatory subunit alpha/beta/delta [K02649]
PIK3R2 (132517475): phosphoinositide-3-kinase regulatory subunit alpha/beta/delta [K02649]
132518481: GTPase HRas [K02833]
HRAS (132525489): GTPase HRas [K02833]
FZD10 (132503936): frizzled 9/10 [K02842]
FZD9 (132506524): frizzled 9/10 [K02842]
LRP5 (132525548): low density lipoprotein receptor-related protein 5/6 [K03068]
LRP6 (132529842): low density lipoprotein receptor-related protein 5/6 [K03068]
GSK3B (132521175): glycogen synthase kinase 3 beta [K03083; EC 2.7.11.26]
FRAT2 (132506871): frequently rearranged in advanced T-cell lymphomas 2 [K03096]
SOS2 (132516433): son of sevenless [K03099]
SOS1 (132531041): son of sevenless [K03099]
WNT1 (132529632): wingless-type MMTV integration site family, member 1 [K03209]
POLK (132516897): DNA polymerase kappa [K03511; EC 2.7.7.7]
EGF (132519463): epidermal growth factor [K04357]
FGF8 (132507133): fibroblast growth factor [K04358]
FGF9 (132508875): fibroblast growth factor [K04358]
FGF20 (132512705): fibroblast growth factor [K04358]
FGF16 (132513636): fibroblast growth factor [K04358]
FGF10 (132518041): fibroblast growth factor [K04358]
FGF22 (132518499): fibroblast growth factor [K04358]
FGF18 (132518588): fibroblast growth factor [K04358]
FGF5 (132519267): fibroblast growth factor [K04358]
FGF7 (132520875): fibroblast growth factor [K04358]
FGF17 (132523011): fibroblast growth factor [K04358]
FGF3 (132526587): fibroblast growth factor [K04358]
FGF4 (132526588): fibroblast growth factor [K04358]
FGF6 (132530069): fibroblast growth factor [K04358]
EGFR (132524903): epidermal growth factor receptor [K04361; EC 2.7.10.1]
GRB2 (132511727): growth factor receptor-bound protein 2 [K04364]
BRAF (132524511): B-Raf proto-oncogene serine/threonine-protein kinase [K04365; EC 2.7.11.1]
RAF1 (132526780): RAF proto-oncogene serine/threonine-protein kinase [K04366; EC 2.7.11.1]
MAP2K1 (132522244): mitogen-activated protein kinase kinase 1 [K04368; EC 2.7.12.2]
MAP2K2 (132517752): mitogen-activated protein kinase kinase 2 [K04369; EC 2.7.12.2]
MAPK3 (132504703): mitogen-activated protein kinase 1/3 [K04371; EC 2.7.11.24]
MAPK1 (132532361): mitogen-activated protein kinase 1/3 [K04371; EC 2.7.11.24]
MYC (132507886): Myc proto-oncogene protein [K04377]
AXIN2 (132510758): axin 2 [K04385]
TGFBR2 (132527194): TGF-beta receptor type-2 [K04388; EC 2.7.11.30]
GADD45A (132514703): growth arrest and DNA-damage-inducible protein [K04402]
GADD45B (132517820): growth arrest and DNA-damage-inducible protein [K04402]
GADD45G (132523823): growth arrest and DNA-damage-inducible protein [K04402]
TP53 (132510669): tumor protein p53 [K04451]
AKT3 (132508501): RAC serine/threonine-protein kinase [K04456; EC 2.7.11.1]
AKT2 (132510312): RAC serine/threonine-protein kinase [K04456; EC 2.7.11.1]
AKT1 (132520052): RAC serine/threonine-protein kinase [K04456; EC 2.7.11.1]
TCF7L2 (132506792): transcription factor 7-like 2 [K04491]
LEF1 (132519452): lymphoid enhancer-binding factor 1 [K04492]
SMAD2 (132532102): mothers against decapentaplegic homolog 2 [K04500]
SMAD4 (132504550): mothers against decapentaplegic homolog 4 [K04501]
CCND1 (132525539): G1/S-specific cyclin-D1 [K04503]
TGFBR1 (132523490): TGF-beta receptor type-1 [K04674; EC 2.7.11.30]
CDKN2B (132523697): cyclin-dependent kinase inhibitor 2B [K04685]
RPS6KB1 (132511685): ribosomal protein S6 kinase beta [K04688; EC 2.7.11.1]
RPS6KB2 (132525571): ribosomal protein S6 kinase beta [K04688; EC 2.7.11.1]
ERBB2 (132511791): receptor tyrosine-protein kinase erbB-2 [K05083; EC 2.7.10.1]
FGFR2 (132506718): fibroblast growth factor receptor 2 [K05093; EC 2.7.10.1]
MET (132524620): proto-oncogene tyrosine-protein kinase Met [K05099; EC 2.7.10.1]
HGF (132524306): hepatocyte growth factor [K05460]
ABCB1 (132524779): ATP-binding cassette, subfamily B (MDR/TAP), member 1 [K05658; EC 7.6.2.2]
CDH1 (132509512): cadherin 1, type 1, E-cadherin [K05689]
CTNNA3 (132506773): catenin alpha [K05691]
CTNNA1 (132517097): catenin alpha [K05691]
CTNNA2 (132531065): catenin alpha [K05691]
SHC1 (132513092): SHC-transforming protein 1 [K06279]
RB1 (132508903): (RefSeq) retinoblastoma-associated protein isoform X1 [K06618]
E2F3 (132528223): transcription factor E2F3 [K06620]
CDKN1B (132529832): cyclin-dependent kinase inhibitor 1B [K06624]
CDKN1A (132527291): cyclin-dependent kinase inhibitor 1A [K06625]
CCNE2 (132508346): G1/S-specific cyclin-E1 [K06626]
CCNE1 (132509309): G1/S-specific cyclin-E1 [K06626]
CDH17 (132508178): cadherin 17, LI cadherin [K06811]
MTOR (132515236): serine/threonine-protein kinase mTOR [K07203; EC 2.7.11.1]
KRAS (132529771): GTPase KRas [K07827]
NRAS (132514489): GTPase NRas [K07828]
RXRA (132523236): retinoid X receptor alpha [K08524]
RXRB (132527223): retinoid X receptor beta [K08525]
RXRG (132515868): retinoid X receptor gamma [K08526]
RARB (132520820): retinoic acid receptor beta [K08528]
MLH1 (132527165): DNA mismatch repair protein MLH1 [K08734]
ARAF (132514107): A-Raf proto-oncogene serine/threonine-protein kinase [K08845; EC 2.7.11.1]
CSNK1A1 (132517203): casein kinase 1, alpha [K08957; EC 2.7.11.1]
E2F2 (132515127): transcription factor E2F2 [K09389]
GAB1 (132519687): GRB2-associated-binding protein 1 [K09593]
JUP (132511515): junction plakoglobin [K10056]
DDB2 (132525814): DNA damage-binding protein 2 [K10140]
MUC2 (132525975): mucin-2 [K10955]
TERT (132518786): telomerase reverse transcriptase [K11126; EC 2.7.7.49]
SHH (132524048): sonic hedgehog [K11988]
TGFB1 (132510414): transforming growth factor beta-1 [K13375]
TGFB2 (132507605): transforming growth factor beta-2 [K13376]
TGFB3 (132510481): transforming growth factor beta-3 [K13377]
BAK1 (132527247): Bcl-2 homologous antagonist/killer [K14021]
SHC2 (132517863): SHC-transforming protein 2 [K17447]
SHC3 (132522995): SHC-transforming protein 3 [K17448]
SHC4 (132520784): SHC-transforming protein 4 [K17449]
E2F1 (132505876): transcription factor E2F1 [K17454]
FGF1 (132517173): fibroblast growth factor 1 [K18496]
FGF2 (132520018): fibroblast growth factor 2 [K18497]
CDX2 (132508828): homeobox protein CDX2 [K22234]
REG4 (132515476): regenerating islet-derived protein 4 [K22244]
FGF23 (132530026): fibroblast growth factor 23 [K22428]
FGF21 (132510315): fibroblast growth factor 21 [K22429]
FGF19 (132526027): fibroblast growth factor 19 [K22603]
SMAD3 (132522362): mothers against decapentaplegic homolog 3 [K23605]
